Glyoxylate Metabolism in Bradyrhizobium oligotrophicum S58
Subsystem of EMBL GEMs Bradyrhizobium oligotrophicum S58, a genome-scale metabolic model of Bradyrhizobium oligotrophicum S58. It holds 3 reactions and 5 genes.
The model file names no subsystems; reactions are grouped by the subsystem or pathway that their identifiers have in BiGG, VMH, KEGG or MetaCyc, so a group may be only a fragment of its pathway.

1. Glyoxalate carboligase, EC 4.1.1.47
   2 Glyoxylate + H+ -> 2-Hydroxy-3-oxopropanoate + CO2  (cytosol)
   Genes: gcl [WP_015665879_1]

2. Glycolate dehydrogenase (NAD), EC 1.1.1.79
   Glyoxylate + H+ + NADH -> Glycolate + NAD+  (cytosol)
   Genes: S58_RS06210 [WP_015664401_1] or S58_RS17960 [WP_015666777_1] or S58_RS19945 [WP_015667170_1] or S58_RS22290 [WP_015667631_1]

3. Glycolate dehydrogenase (NADP), EC 1.1.1.79
   Glyoxylate + H+ + NADPH -> Glycolate + NADP+  (cytosol)
   Genes: S58_RS06210 [WP_015664401_1] or S58_RS19945 [WP_015667170_1] or S58_RS22290 [WP_015667631_1]